One subsystem of EMBL GEMs Nocardioides lianchengensis CGMCC 4 6858, a genome-scale metabolic model of Nocardioides lianchengensis CGMCC 4 6858: 3 reactions and 4 genes.
The model file names no subsystems; reactions are grouped by the subsystem or pathway that their identifiers have in BiGG, VMH, KEGG or MetaCyc, so a group may be only a fragment of its pathway.

reaction | equation | compartment | EC | gene rule | PMID
Beta-glucosidase | H2O + Cellobiose => 2 D-Glucose | cytosol | 3.2.1.74 | WP_090856653.1 or WP_090860543.1 | -
Alpha glucosidase | H2O + Maltose => 2 D-Glucose | cytosol | 3.2.1.20 | WP_090857468.1 | -
Maltose phosphorylase | Maltose + Phosphate => D-Glucose + Beta D Glucose 1 phosphate | cytosol | 2.4.1.8 | WP_090853481.1 | -

Genes: WP_090856653.1, WP_090860543.1, WP_090857468.1, WP_090853481.1

Subsystem: Starch and sucrose metabolism